FMN biosynthesis in Reichenbachiella faecimaris

Class: Cofactor biosynthesis. Proteins placed by automatic annotation (unreviewed entries).

Sub-pathway: FMN from riboflavin (ATP route)
Step 1 of 1: riboflavin kinase (EC 2.7.1.26); FAD synthase (EC 2.7.7.2). Genes: SAMN04488029_2605 (A0A1W2GGX0)
  riboflavin + ATP = FMN + ADP + H(+) [RHEA:14357]
  FMN + ATP + H(+) = FAD + diphosphate [RHEA:17237]
